Sphingobium sp. WTD-1

Carbohydrate-active enzymes of this genome, by CAZy family (locus or protein name [GenBank protein]).
Taxonomy ID: 2979467
Lineage: cellular organisms; Bacteria; Pseudomonadati; Pseudomonadota; Alphaproteobacteria; Sphingomonadales; Sphingobiaceae; Sphingobium; unclassified Sphingobium
Glycoside Hydrolases (GH) in 90 proteins; GlycosylTransferases (GT) in 49 proteins; Polysaccharide Lyases (PL) in 5 proteins; Carbohydrate Esterases (CE) in 4 proteins; Carbohydrate-Binding Modules (CBM) in 6 proteins

GH1 (3): N6H05_08855 [WIA57885.1]; N6H05_04795 [WIA58628.1]; N6H05_08995 [WIA57912.1]
GH2 (3): N6H05_07920 [WIA57715.1]; N6H05_21085 (GalB) [WIA55498.1]; N6H05_20200 [WIA55330.1]
GH3 (4): N6H05_21110 [WIA58766.1]; N6H05_11995 (NagZ) [WIA58473.1]; N6H05_21105 [WIA55502.1]; N6H05_24715 (BglX) [WIA56178.1]
GH8 (1): N6H05_16340 [WIA54621.1]
GH10 (3): N6H05_12470 [WIA58701.1]; N6H05_02430 [WIA56698.1]; N6H05_16570 [WIA54666.1]
GH13 (4): N6H05_02930 (AmyA) [WIA56784.1]; N6H05_05165 [WIA57193.1]; N6H05_08965 [WIA57907.1]; N6H05_08960 [WIA57906.1]
GH15 (1): N6H05_14345 [WIA54246.1]
GH16 (1): N6H05_16585 [WIA58731.1]
GH18+CE4+GT2 (1): N6H05_07410 [WIA57616.1]
GH20 (1): N6H05_16390 [WIA54631.1]
GH23 (9): N6H05_08085 [WIA57745.1]; N6H05_09755 [WIA58675.1]; N6H05_10510 [WIA58197.1]; N6H05_02760 [WIA56758.1]; N6H05_06125 [WIA57369.1]; N6H05_10780 [WIA58250.1]; N6H05_01555 [WIA56539.1]; N6H05_15385 [WIA54442.1]; N6H05_14615 [WIA54296.1]
GH24 (3): N6H05_18905 (fragment) [WIA55086.1]; N6H05_19605 (fragment) [WIA55217.1]; N6H05_23930 [WIA56030.1]
GH25 (1): N6H05_13325 [WIA58709.1]
GH27 (1): N6H05_19195 [WIA55138.1]
GH28 (4): N6H05_03710 [WIA56930.1]; N6H05_12465 [WIA58700.1]; N6H05_02435 [WIA58603.1]; N6H05_03730 [WIA56934.1]
GH29 (1): N6H05_09005 [WIA58668.1]
GH31 (1): N6H05_09000 [WIA57913.1]
GH35 (3): N6H05_09075 [WIA57923.1]; N6H05_03840 [WIA56956.1]; N6H05_03720 [WIA56932.1]
GH36 (1): N6H05_04920 [WIA58629.1]
GH43 (7): N6H05_03200 [WIA56833.1]; N6H05_03850 [WIA56958.1]; N6H05_03765 [WIA56941.1]; N6H05_07350 [WIA57604.1]; N6H05_07355 [WIA57605.1]; N6H05_21250 [WIA55525.1]; N6H05_01985 [WIA56620.1]
GH43+CBM91 (3): N6H05_02420 [WIA58602.1]; N6H05_19015 [WIA55104.1]; N6H05_22010 [WIA55666.1]
GH51 (2): N6H05_07360 [WIA57606.1]; N6H05_01080 [WIA56455.1]
GH53 (1): N6H05_03845 [WIA56957.1]
GH55 (2): N6H05_09100 [WIA57928.1]; N6H05_09110 [WIA57930.1]
GH67 (1): N6H05_21115 [WIA55503.1]
GH68 (1): N6H05_04910 [WIA57146.1]
GH78 (1): N6H05_04800 [WIA57128.1]
GH79 (1): N6H05_19100 [WIA55119.1]
GH92 (1): N6H05_24165 [WIA56072.1]
GH97 (1): N6H05_08970 [WIA57908.1]
GH102 (1): N6H05_24495 [WIA56135.1]
GH103 (1): N6H05_15755 [WIA54514.1]
GH105 (1): N6H05_03725 [WIA56933.1]
GH106 (1): N6H05_08840 [WIA57882.1]
GH108 (3): N6H05_09900 [WIA58677.1]; N6H05_08610 [WIA58663.1]; N6H05_05780 [WIA57307.1]
GH115 (1): N6H05_03735 [WIA56935.1]
GH130 (4): N6H05_27590 [WIA59311.1]; N6H05_25785 [WIA59219.1]; N6H05_26505 [WIA58858.1]; N6H05_26995 [WIA59231.1]
GH136 (1): N6H05_08920 [WIA57898.1]
GH142 (1): N6H05_07340 [WIA57602.1]
GH146 (1): N6H05_05005 [WIA57162.1]
GH159 (1): N6H05_03750 [WIA56938.1]
GH176 (1): N6H05_02870 [WIA56775.1]
GH186 (1): N6H05_10530 [WIA58201.1]
GHnc (3): N6H05_02425 [WIA56697.1]; N6H05_25910 [WIA59146.1]; N6H05_14075 [WIA54195.1]
GT2 (10): N6H05_17305 [WIA58737.1]; N6H05_10525 (MdoH) [WIA58200.1]; N6H05_16580 [WIA54668.1]; N6H05_17230 [WIA54787.1]; N6H05_22950 [WIA55838.1]; N6H05_16355 (BcsA) [WIA54624.1]; N6H05_16555 [WIA54663.1]; N6H05_16565 [WIA54665.1]; N6H05_15010 [WIA54373.1]; N6H05_16560 [WIA54664.1]
GT2+GTnc (1): N6H05_24225 [WIA56082.1]
GT4 (15): N6H05_02875 [WIA56776.1]; N6H05_26500 [WIA58857.1]; N6H05_11070 [WIA58302.1]; N6H05_13415 [WIA58711.1]; N6H05_14535 [WIA54281.1]; N6H05_00455 [WIA56341.1]; N6H05_24140 [WIA56069.1]; N6H05_22970 [WIA55842.1]; N6H05_13805 [WIA54143.1]; N6H05_24345 [WIA56106.1]; N6H05_24290 (fragment) [WIA56095.1]; N6H05_14445 [WIA54263.1]; N6H05_24945 [WIA56223.1]; N6H05_17325 [WIA54803.1]; N6H05_21430 [WIA55556.1]
GT4+GT2 (1): N6H05_24230 [WIA56083.1]
GT5 (1): N6H05_20250 (GlgA) [WIA55340.1]
GT20 (1): N6H05_14340 (OtsA) [WIA54245.1]
GT26 (1): N6H05_16540 [WIA54660.1]
GT28 (1): N6H05_12095 (MurG) [WIA58491.1]
GT35 (1): N6H05_20265 [WIA55343.1]
GT51 (4): N6H05_04430 [WIA57068.1]; N6H05_16640 [WIA54678.1]; N6H05_15035 (MtgA) [WIA54378.1]; N6H05_00345 [WIA56320.1]
GT107 (1): N6H05_24340 [WIA56105.1]
GT119 (2): N6H05_12090 [WIA58490.1]; N6H05_16790 (RodA) [WIA54707.1]
GT121 (2): N6H05_00465 [WIA56343.1]; N6H05_16550 [WIA54662.1]
GTnc (4): N6H05_18975 [WIA58752.1]; N6H05_13160 [WIA58708.1]; N6H05_12725 [WIA53943.1]; N6H05_17290 [WIA54798.1]
GTnc+GTnc+GTnc+GTnc (1): N6H05_24260 (fragment) [WIA56089.1]
PL1 (1): N6H05_19040 [WIA55108.1]
PL11 (1): N6H05_20195 (fragment) [WIA58759.1]
PL22 (2): N6H05_11765 [WIA58430.1]; N6H05_24785 [WIA56191.1]
PL26 (1): N6H05_24790 [WIA56192.1]
CE9 (1): N6H05_16410 (NagA) [WIA54635.1]
CE12 (2): N6H05_03805 [WIA56949.1]; N6H05_03705 [WIA56929.1]
CBM48+GH13 (2): N6H05_20245 (GlgX) [WIA55339.1]; N6H05_20260 (GlgB) [WIA55342.1]
CBM50+CBM50 (1): N6H05_21330 [WIA58774.1]